One subsystem of ecModel (Yeast-Species-GEMs, ec_Eremothecium_sinecaudum_GEM), a genome-scale metabolic model of Eremothecium sinecaudum: 39 reactions and 15 genes.

1. mitochondrial alcohol dehydrogenase, EC 1.1.1.1
   acetaldehyde + H+ + NADH -> ethanol + NAD  (mitochondrion)
   Genes: ADH3 [A0A120K106_9SACH]

2. aldehyde dehydrogenase (2-methylbutanol, NAD), EC 1.1.1.1
   2-methylbutanal + H+ + NADH -> 2-methylbutanol + NAD  (mitochondrion)
   Genes: ADH3 [A0A120K106_9SACH]

3. aldehyde dehydrogenase (2-phenylethanol, NAD), EC 1.1.1.1
   H+ + NADH + phenylacetaldehyde -> 2-phenylethanol + NAD  (mitochondrion)
   Genes: ADH3 [A0A120K106_9SACH]

4. aldehyde dehydrogenase (3-aminopropanal, NAD), EC 1.2.1.3
   3-aminopropanal + H2O + NAD -> beta-alanine + 2 H+ + NADH  (cytoplasm)
   Genes: ALD3 [YMR169C] or ALD2 [A0A0X8HRE3_9SACH]

5. aldehyde dehydrogenase (isoamyl alcohol, NAD), EC 1.1.1.1
   3-methylbutanal + H+ + NADH -> isoamylol + NAD  (mitochondrion)
   Genes: ADH3 [A0A120K106_9SACH]

6. aldehyde dehydrogenase (isobutyl alcohol, NAD), EC 1.1.1.1
   H+ + isobutyraldehyde + NADH -> isobutanol + NAD  (mitochondrion)
   Genes: ADH3 [A0A120K106_9SACH]

7. aldehyde dehydrogenase (phenylacetaldehyde, NAD), EC 1.2.1.3
   H2O + NAD + phenylacetaldehyde -> 2 H+ + NADH + phenylacetic acid  (cytoplasm)
   Genes: ALD3 [YMR169C] or ALD2 [A0A0X8HRE3_9SACH]

8. aldehyde dehydrogenase (tryptophol, NAD), EC 1.1.1.1
   H+ + indol-3-ylacetaldehyde + NADH -> NAD + tryptophol  (mitochondrion)
   Genes: ADH3 [A0A120K106_9SACH]

9. aldehyde dehydrogenase (2-methylbutanol, NAD) (No1)
   2-methylbutanal + H+ + NADH + 8.0515e-06 prot_A0A0X8HV18 -> 2-methylbutanol + NAD  (cytoplasm)
   Genes: SFA1 [A0A0X8HV18_9SACH]

10. aldehyde dehydrogenase (2-phenylethanol, NAD) (No1)
   H+ + NADH + phenylacetaldehyde + 8.0515e-06 prot_A0A0X8HV18 -> 2-phenylethanol + NAD  (cytoplasm)
   Genes: SFA1 [A0A0X8HV18_9SACH]

11. aldehyde dehydrogenase (isoamyl alcohol, NAD) (No1)
   3-methylbutanal + H+ + NADH + 8.0515e-06 prot_A0A0X8HV18 -> isoamylol + NAD  (cytoplasm)
   Genes: SFA1 [A0A0X8HV18_9SACH]

12. aldehyde dehydrogenase (isobutyl alcohol, NAD) (No1)
   H+ + isobutyraldehyde + NADH + 8.0515e-06 prot_A0A0X8HV18 -> isobutanol + NAD  (cytoplasm)
   Genes: SFA1 [A0A0X8HV18_9SACH]

13. aldehyde dehydrogenase (tryptophol, NAD) (No1)
   H+ + indol-3-ylacetaldehyde + NADH + 8.0515e-06 prot_A0A0X8HV18 -> NAD + tryptophol  (cytoplasm)
   Genes: SFA1 [A0A0X8HV18_9SACH]

14. formaldehyde dehydrogenase (No1)
   formaldehyde + glutathione + NAD + 0.0010404 prot_A0A0X8HV18 -> H+ + NADH + S-formylglutathione  (cytoplasm)
   Genes: SFA1 [A0A0X8HV18_9SACH]

15. succinate-semialdehyde dehydrogenase (NADP) (No1)
   H2O + NADP(+) + succinic semialdehyde + 1.2291e-05 prot_A0A109UYA4 -> 2 H+ + NADPH + succinate  (cytoplasm)
   Genes: UGA2 [A0A109UYA4_9SACH]

16. 2-aminoadipate transaminase, EC 2.6.1.39, 2.6.1.57, 2.6.1.7
   2-oxoadipic acid + L-glutamate -> 2-oxoglutarate + L-2-aminoadipate  (cytoplasm)
   Genes: ARO8 [A0A0X8HUV6_9SACH] or BNA3 [A0A109UXD9_9SACH]

17. phenylalanine transaminase, EC 2.6.1.39, 2.6.1.57
   2-oxoglutarate + L-phenylalanine -> keto-phenylpyruvate + L-glutamate  (cytoplasm)
   Genes: ARO8 [A0A0X8HUV6_9SACH]

18. phenylalanine transaminase (reversible), EC 2.6.1.39, 2.6.1.57
   keto-phenylpyruvate + L-glutamate -> 2-oxoglutarate + L-phenylalanine  (cytoplasm)
   Genes: ARO8 [A0A0X8HUV6_9SACH]

19. tryptophan transaminase, EC 2.6.1.39, 2.6.1.57
   2-oxoglutarate + L-tryptophan -> indole-3-pyruvate + L-glutamate  (cytoplasm)
   Genes: ARO8 [A0A0X8HUV6_9SACH]

20. histidinol-phosphate transaminase, EC 2.6.1.9
   3-(imidazol-4-yl)-2-oxopropyl dihydrogen phosphate + L-glutamate -> 2-oxoglutarate + L-histidinol phosphate  (cytoplasm)
   Genes: HIS5 [A0A109UZY9_9SACH]

21. 2-aminoadipate transaminase (reversible), EC 2.6.1.39, 2.6.1.57, 2.6.1.7
   2-oxoglutarate + L-2-aminoadipate -> 2-oxoadipic acid + L-glutamate  (cytoplasm)
   Genes: ARO8 [A0A0X8HUV6_9SACH] or BNA3 [A0A109UXD9_9SACH]

22. tyrosine transaminase, EC 2.6.1.39, 2.6.1.57
   3-(4-hydroxyphenyl)pyruvate + L-glutamate -> 2-oxoglutarate + L-tyrosine  (cytoplasm)
   Genes: ARO8 [A0A0X8HUV6_9SACH]

23. tyrosine transaminase (reversible), EC 2.6.1.39, 2.6.1.57
   2-oxoglutarate + L-tyrosine -> 3-(4-hydroxyphenyl)pyruvate + L-glutamate  (cytoplasm)
   Genes: ARO8 [A0A0X8HUV6_9SACH]

24. aspartate transaminase (reversible) (arm)
   L-glutamate + oxaloacetate -> pmet_r_0216_REV  (cytoplasm)
   Genes: AAT2 [A0A0X8HUJ6_9SACH] or AAT1 [A0A125RDX8_9SACH]

25. aspartate transaminase (reversible) (No1)
   4.8393e-07 prot_A0A0X8HUJ6 + pmet_r_0216_REV -> 2-oxoglutarate + L-aspartate  (cytoplasm)
   Genes: AAT2 [A0A0X8HUJ6_9SACH]

26. aspartate transaminase (arm)
   2-oxoglutarate + L-aspartate -> pmet_r_0216  (cytoplasm)
   Genes: AAT2 [A0A0X8HUJ6_9SACH] or AAT1 [A0A125RDX8_9SACH]

27. aspartate transaminase (No1)
   pmet_r_0216 + 8.6266e-07 prot_A0A0X8HUJ6 -> L-glutamate + oxaloacetate  (cytoplasm)
   Genes: AAT2 [A0A0X8HUJ6_9SACH]

28. aspartate transaminase (No2)
   pmet_r_0216 + 8.6266e-07 prot_A0A125RDX8 -> L-glutamate + oxaloacetate  (cytoplasm)
   Genes: AAT1 [A0A125RDX8_9SACH]

29. L-erythro-4-hydroxyglutamate:2-oxoglutarate aminotransferase (No1)
   2-oxoglutarate + erythro-4-hydroxy-L-glutamic acid + 8.6266e-07 prot_A0A0X8HUJ6 -> 4-hydroxy-2-oxoglutarate + L-glutamate  (cytoplasm)
   Genes: AAT2 [A0A0X8HUJ6_9SACH]

30. aspartate transaminase (reversible) (No2)
   4.8393e-07 prot_A0A125RDX8 + pmet_r_0216_REV -> 2-oxoglutarate + L-aspartate  (cytoplasm)
   Genes: AAT1 [A0A125RDX8_9SACH]

31. alcohol dehydrogenase (ethanol to acetaldehyde), EC 1.1.1.1
   ethanol + NAD -> acetaldehyde + H+ + NADH  (cytoplasm)
   Genes: ADH2 [YMR303C]

32. alcohol dehydrogenase, (acetaldehyde to ethanol), EC 1.1.1.1
   acetaldehyde + H+ + NADH -> ethanol + NAD  (cytoplasm)
   Genes: ADH5 [YBR145W] or ADH1 [YOL086C]

33. acetaldehyde dehydrogenase, EC 1.2.1.3
   acetaldehyde + H2O + NAD -> acetate + H+ + NADH  (cytoplasm)
   Genes: ALD2 [A0A0X8HRE3_9SACH] or ALD5 [A0A0X8HR92_9SACH] or ALD4 [YOR374W]

34. aspartate transaminase, EC 2.6.1.1
   L-glutamate + oxaloacetate -> 2-oxoglutarate + L-aspartate  (mitochondrion)
   Genes: AAT1 [A0A125RDX8_9SACH]

35. L-erythro-4-hydroxyglutamate:2-oxoglutarate aminotransferase, EC 2.6.1.1
   2-oxoglutarate + erythro-4-hydroxy-L-glutamic acid -> 4-hydroxy-2-oxoglutarate + L-glutamate  (mitochondrion)
   Genes: AAT1 [A0A125RDX8_9SACH]

36. aspartate transaminase (No1)
   2-oxoglutarate [peroxisome] + L-aspartate [peroxisome] + 8.6266e-07 prot_A0A0X8HUJ6 [cytoplasm] -> L-glutamate [peroxisome] + oxaloacetate [peroxisome]
   Genes: AAT2 [A0A0X8HUJ6_9SACH]

37. tyrosine transaminase (No1)
   3-(4-hydroxyphenyl)pyruvate [peroxisome] + L-glutamate [peroxisome] + 4.1459e-07 prot_A0A0X8HUJ6 [cytoplasm] -> 2-oxoglutarate [peroxisome] + L-tyrosine [peroxisome]
   Genes: AAT2 [A0A0X8HUJ6_9SACH]

38. L-erythro-4-hydroxyglutamate:2-oxoglutarate aminotransferase (No1)
   2-oxoglutarate [peroxisome] + erythro-4-hydroxy-L-glutamic acid [peroxisome] + 8.6266e-07 prot_A0A0X8HUJ6 [cytoplasm] -> 4-hydroxy-2-oxoglutarate [peroxisome] + L-glutamate [peroxisome]
   Genes: AAT2 [A0A0X8HUJ6_9SACH]

39. aspartate transaminase (reversible) (No1)
   L-glutamate [peroxisome] + oxaloacetate [peroxisome] + 4.8393e-07 prot_A0A0X8HUJ6 [cytoplasm] -> 2-oxoglutarate [peroxisome] + L-aspartate [peroxisome]
   Genes: AAT2 [A0A0X8HUJ6_9SACH]

Genes: ARO8, BNA3, ADH2, ADH3, ALD3, ALD2, AAT1, HIS5, ADH5, ADH1, ALD5, ALD4, SFA1, AAT2, UGA2

Subsystem: Tyrosine metabolism